Organism: Rickettsia tamurae subsp. buchneri. Proteins placed by automatic annotation (unreviewed entries).

Member: dTDP-4-dehydrorhamnose reductase (EC 1.1.1.133). Genes: REISMN_00350 (A0A8E1C0S6)
  dTDP-beta-L-rhamnose + NADP(+) = dTDP-4-dehydro-beta-L-rhamnose + NADPH + H(+) [RHEA:21796]

Pathway: dTDP-L-rhamnose biosynthesis (carbohydrate biosynthesis) in Rickettsia tamurae subsp. buchneri.
